L-arginine degradation via AST pathway in Vibrio thalassae

Class: Amino-acid degradation. Proteins placed by automatic annotation (unreviewed entries).

Sub-pathway: L-glutamate and succinate from L-arginine
Step 4 of 5: succinylglutamate-semialdehyde dehydrogenase (EC 1.2.1.71). Genes: astD (VTH8203_03468, A0A240EPB8)
  N-succinyl-L-glutamate 5-semialdehyde + NAD(+) + H2O = N-succinyl-L-glutamate + NADH + 2 H(+) [RHEA:10812]
Step 5 of 5: succinylglutamate desuccinylase (EC 3.5.1.96). Genes: astE (VTH8203_03161, A0A240EML8)
  N-succinyl-L-glutamate + H2O = L-glutamate + succinate [RHEA:15169]
